Organism: Gimesia maris CA11, genome GCF_007747015.1 (Planctomycetota); 11 of 21 orthologous groups of one pathway present.

- SUI1, Translation initiation factor 1 (eIF-1/SUI1) (COG0023): CA11_RS15410 (WP_154899482.1, 113 aa)
- TufA, Translation elongation factor EF-Tu, a GTPase (COG0050): CA11_RS26675 (WP_002647429.1, 398 aa)
- Pth, Peptidyl-tRNA hydrolase (COG0193; EC 3.1.1.29): CA11_RS06400 (WP_002647597.1, 189 aa)
  an N-acyl-L-alpha-aminoacyl-tRNA + H2O = an N-acyl-L-amino acid + a tRNA + H(+)
- PrfA, Protein chain release factor RF1 (COG0216): CA11_RS16910 (WP_154899883.1, 360 aa)
- Efp, Translation elongation factor P (EF-P)/translation initiation factor 5A (eIF-5A) (COG0231): CA11_RS14385 (WP_002649654.1, 190 aa)
- Tsf, Translation elongation factor EF-Ts (COG0264): CA11_RS16960 (WP_149303020.1, 278 aa)
- InfC, Translation initiation factor IF-3 (COG0290): CA11_RS26980 (WP_081459535.1, 169 aa)
- InfA, Translation initiation factor IF-1 (COG0361): CA11_RS20270 (WP_002643979.1, 72 aa)
- FusA, Translation elongation factor EF-G, a GTPase (COG0480): CA11_RS05600 (WP_154897813.1, 703 aa), CA11_RS05645 (WP_154897820.1, 714 aa), CA11_RS26610 (WP_154901406.1, 699 aa)
- InfB, Translation initiation factor IF-2, a GTPase (COG0532): CA11_RS06035 (WP_149302480.1, 931 aa)
- PrfB, Protein chain release factor PrfB (COG1186): CA11_RS11825 (WP_197994500.1, 369 aa), CA11_RS14420 (WP_232102871.1, 154 aa)
Not found in this genome: SUI2 (COG1093), GCD2 (COG1184), eRF1 (COG1503), GCD7 (COG1601), TIF6 (COG1976), EFB1 (COG2092), SelB (COG3276), PrfC (COG4108), TEF1 (COG5256), GCD11 (COG5257)

Pathway or system: Translation factors.
